Organism: Helianthus annuus
Source: MapMan bin assignment (PLAZA 5.0)

Genes assigned to this bin (5):
HanXRQChr03g0069011, HanXRQChr05g0137131, HanXRQChr09g0245091, HanXRQChr09g0245101, HanXRQChr09g0255551

MapMan bin: Cell wall organisation > Casparian strip formation > regulatory protein (MYB36)
Identifier: 21.10.1
Parent bin: Cell wall organisation > Casparian strip formation
